# Selenocompound metabolism - Syntrophotalea acetylenica
KEGG pathway pace00450
Organism: Syntrophotalea acetylenica (Prokaryotes > Bacteria > Thermodesulfobacteriota > Syntrophotalea)
Derived from the reference map by orthology, which does not show that the pathway is active here.
Class: Metabolism > Metabolism of other amino acids

Reactions:
* L-Selenocysteine => L-Alanine + Hydrogen selenide. L-Selenocysteine + Reduced acceptor <=> Hydrogen selenide + L-Alanine + Acceptor (R03599, EC 4.4.1.16). Catalysed by cysteine desulfurase / selenocysteine lyase: A6070_14500.
* L-Seryl-tRNA(Sec) + Selenophosphoric acid => L-Selenocysteinyl-tRNA(Sec). L-Seryl-tRNA(Sec) + Selenophosphoric acid <=> L-Selenocysteinyl-tRNA(Sec) + Orthophosphate (R08219, EC 2.9.1.1). Catalysed by L-seryl-tRNA(Ser) seleniumtransferase: A6070_09035.
* Selenate => Adenylyl selenate. ATP + Selenate <=> Diphosphate + Adenylyl selenate (R04929, EC 2.7.7.4). Catalysed by bifunctional enzyme CysN/CysC: A6070_06090; sulfate adenylyltransferase subunit 2: A6070_06085.
* L-Selenocystathionine => Selenohomocysteine. L-Selenocystathionine + H2O <=> Selenohomocysteine + Ammonia + Pyruvate (R04941, EC 4.4.1.13). Catalysed by cysteine-S-conjugate beta-lyase: A6070_01405.
* Selenohomocysteine => L-Selenomethionine. Selenohomocysteine + 5-Methyltetrahydropteroyltri-L-glutamate <=> L-Selenomethionine + Tetrahydropteroyltri-L-glutamate (R09365, EC 2.1.1.13). Catalysed by 5-methyltetrahydrofolate--homocysteine methyltransferase: A6070_13380; methionine synthase / methylenetetrahydrofolate reductase (NADH): A6070_14520.
* L-Selenomethionine => Selenomethionyl-tRNA(Met). ATP + L-Selenomethionine + tRNA(Met) <=> AMP + Diphosphate + Selenomethionyl-tRNA(Met) (R04773, EC 6.1.1.10). Catalysed by methionyl-tRNA synthetase: A6070_06655.
* Selenite => Hydrogen selenide. Hydrogen selenide + 3 NADP+ + 3 H2O <=> Selenite + 3 NADPH + 5 H+ (R03596, EC 1.8.1.9). Catalysed by thioredoxin reductase (NADPH): A6070_00600, A6070_01515.
* Methylselenic acid => Methaneselenol. 2 NADPH + 2 H+ + Methylselenic acid <=> 2 NADP+ + 2 H2O + Methaneselenol (R09372, EC 1.8.1.9). Catalysed by thioredoxin reductase (NADPH): A6070_00600, A6070_01515.
